External stimuli response > temperature > sensing and signalling > transcriptional coactivator (HEMERA)
Marchantia polymorpha, MapMan bin assignment (PLAZA 5.0)

Identifier: 26.4.1.3
Parent bin: External stimuli response > temperature > sensing and signalling

Genes assigned to this bin (1):
- Mapoly0061s0053
